Organism: Prauserella sediminis. Proteins placed by automatic annotation (unreviewed entries).

Sub-pathway: UMP from uracil
Step 1 of 1: uracil phosphoribosyltransferase (EC 2.4.2.9). Genes: upp (FB384_000883, A0A839XJN7)
  UMP + diphosphate = 5-phospho-alpha-D-ribose 1-diphosphate + uracil [RHEA:13017]

Pathway: UMP biosynthesis via salvage pathway (pyrimidine metabolism) in Prauserella sediminis.
